Glycerolipid metabolism - Xenopus laevis (African clawed frog)
KEGG pathway xla00561
Organism: Xenopus laevis (African clawed frog) (Eukaryotes > Animals > Amphibians > Anura)
Derived from the reference map by orthology, which does not show that the pathway is active here.
Class: Metabolism > Lipid metabolism

Triacylglycerol biosynthesis (module M00089, complete in this genome):
(1) sn-Glycerol 3-phosphate => 1-Acyl-sn-glycerol 3-phosphate. sn-Glycerol 3-phosphate + Acyl-CoA <=> 1-Acyl-sn-glycerol 3-phosphate + CoA (R00851, EC 2.3.1.15). Catalysed by glycerol-3-phosphate O-acyltransferase 1/2: gpam.S (100037242), gpam.L (108695994), gpat2.L (108711555); glycerol-3-phosphate O-acyltransferase 3/4: gpat4.L (443578), gpat3.L (447316), gpat4.S (779242).
(2) 1-Acyl-sn-glycerol 3-phosphate => Phosphatidate. Phosphatidate + CoA <=> 1-Acyl-sn-glycerol 3-phosphate + Acyl-CoA (R02241, EC 2.3.1.51). Catalysed by lysophosphatidate acyltransferase: agpat2.S (108699908), agpat1.S (108700224), agpat2.L (121396858), agpat1.L (447513); lysocardiolipin and lysophospholipid acyltransferase: lclat1.L (108716497), lclat1.S (108717675); lysophospholipid acyltransferase 1/2: mboat1.L (100037100), LOC101732347.S (108709530), 108717172, mboat1.S (108720119), mboat2.L (779383); lysophosphatidic acid acyltransferase / lysophosphatidylinositol acyltransferase: agpat4.L (108716717), agpat3.L (380148), agpat4.S (432108), agpat3.S (447483); lysophosphatidiate acyltransferase: agpat5.L (108716903), agpat5.S (108718019).
(3) Phosphatidate => 1,2-Diacyl-sn-glycerol. Phosphatidate + H2O <=> 1,2-Diacyl-sn-glycerol + Orthophosphate (R02239, EC 3.1.3.4). Catalysed by phospholipid phosphatase: XB5961369.S (108703504), plpp3l.L (108711730), plpp2.L (443680), plpp2.S (443763), plpp1.S (444206), plpp3.L (447215), plpp3.S (447319), plpp1.L (735106); phosphatidate phosphatase LPIN: lpin1.L (108717186), lpin1.S (108718250), lpin2.L (108719210), lpin2.S (398816), lpin3.L (444361); diacylglycerol diphosphate phosphatase / phosphatidate phosphatase: plpp4.S (108697179), plpp5.L (443950), plpp4.L (495974).
(4) 1,2-Diacyl-sn-glycerol => Triacylglycerol. Triacylglycerol + CoA <=> 1,2-Diacyl-sn-glycerol + Acyl-CoA (R02251, EC 2.3.1.20). Catalysed by diacylglycerol O-acyltransferase 1: dgat1.L (100381012); diacylglycerol O-acyltransferase 2: awat1.L (100126612), awat1.S (100127341), dgat2l6.L (108698316), dgat2.S (108710042), mogat3.L (108710383), dgat2.L (398800).

Acylglycerol degradation (module M00098, complete in this genome):
(1) Triacylglycerol => 1,2-Diacyl-sn-glycerol. Triacylglycerol + H2O <=> 1,2-Diacyl-sn-glycerol + Fatty acid (R02250, EC 3.1.1.3). Catalysed by bile salt-stimulated lipase: cel.2.L (379474), cel.2.S (380547), cel.L (447025), cel.S (495520); patatin-like phospholipase domain-containing protein 3: pnpla3.S (108712532), pnpla3.L (447273); pancreatic triacylglycerol lipase: 100036900, 108696017, 108697145, 108697910, pnlip.L (379159), MGC64575 (379437), MGC85357 (447123); pancreatic lipase-related protein 1: pnliprp1.L (108696950), 108697146, MGC116497 (734687); pancreatic lipase-related protein 2: 108695702, pnliprp2.L (398754); patatin-like phospholipase domain-containing protein 2: pnpla2.L (108713865), pnpla2.S (108715180); hepatic triacylglycerol lipase: lipc.L (108710297), lipc.S (108712941); endothelial lipase: lipg.S (108707340), lipg.L (398975).
(2) 1,2-Diacyl-sn-glycerol => 1-Acylglycerol. 1,2-Diacyl-sn-glycerol + H2O <=> 1-Acylglycerol + Fatty acid (R02687, EC 3.1.1.3). Catalysed by bile salt-stimulated lipase: cel.2.L, cel.2.S, cel.L, cel.S; patatin-like phospholipase domain-containing protein 3: pnpla3.S, pnpla3.L; pancreatic triacylglycerol lipase: 100036900, 108696017, 108697145, 108697910, pnlip.L, MGC64575, MGC85357; pancreatic lipase-related protein 1: pnliprp1.L, 108697146, MGC116497; pancreatic lipase-related protein 2: 108695702, pnliprp2.L; patatin-like phospholipase domain-containing protein 2: pnpla2.L, pnpla2.S; hepatic triacylglycerol lipase: lipc.L, lipc.S; endothelial lipase: lipg.S, lipg.L.
(3) 1-Acylglycerol => Glycerol. 1-Acylglycerol + H2O <=> Glycerol + Fatty acid (R01351, EC 3.1.1.23). Catalysed by acylglycerol lipase: mgll.S (108715040), mgll.L (447764); abhydrolase domain-containing protein 16A: abhd16a.S (380345), abhd16a.L (446829).

Further reactions:
- Glycerol => sn-Glycerol 3-phosphate. ATP + Glycerol <=> ADP + sn-Glycerol 3-phosphate (R00847, EC 2.7.1.30). Catalysed by glycerol kinase: gk.L (108708388), gk.S (380332).
- 1-Acylglycerol => 1-Acyl-sn-glycerol 3-phosphate. ATP + 1-Acylglycerol <=> ADP + 1-Acyl-sn-glycerol 3-phosphate (R02757, EC 2.7.1.94). Catalysed by acylglycerol kinase: agk.L (108704355), agk.S (379163).
- 1-Acylglycerol => 1,2-Diacyl-sn-glycerol. Acyl-CoA + 1-Acylglycerol <=> CoA + 1,2-Diacyl-sn-glycerol (R03755, EC 2.3.1.22). Catalysed by 2-acylglycerol O-acyltransferase 2: mogat2.L (496214), mogat2.2.L (735031); 2-acylglycerol O-acyltransferase 1: mogat1.L (380391); DGAT1/2-independent enzyme synthesizing storage lipids: tmem68.S (108695300), tmem68.L (108719259).
- 1,2-Diacyl-sn-glycerol => Phosphatidate. ATP + 1,2-Diacyl-sn-glycerol <=> ADP + Phosphatidate (R02240, EC 2.7.1.107). Catalysed by diacylglycerol kinase (ATP): dgka.S (100380983), dgkk.L (108698262), dgke.L (108701013), dgkq.S (108703719), dgki.L (108704339), dgkh.L (108707541), dgka.L (108708567), dgkh.S (108709786), dgki.S (108712247), dgkq.L (108713399), dgkz.L (108713453), dgkz.S (108715243), dgkd.L (108717090), dgkd.S (108718158), dgkb.L (108718485), dgkb.S (108719677), dgke.S (447404).
- Digalactosyl-diacylglycerol => 1,2-Diacyl-3-beta-D-galactosyl-sn-glycerol. Digalactosyl-diacylglycerol + H2O <=> 1,2-Diacyl-3-beta-D-galactosyl-sn-glycerol + D-Galactose (R04470, EC 3.2.1.22). Catalysed by alpha-galactosidase: gla.S (734749).
- Triacylglycerol => Fatty acid + 1,2-Diacyl-sn-glycerol. Glycerol + Fatty acid <=> Triacylglycerol (R01350, EC 3.1.1.34). Catalysed by lipoprotein lipase: lpl.S (108706825), lpl.L (108712233).
- 1-Acylglycerol => 1,2-Diacyl-sn-glycerol. 2,3-Dehydroacyl-CoA + 1-Acylglycerol <=> CoA + 1,2-Diacyl-sn-glycerol (R03756, EC 2.3.1.22). Catalysed by 2-acylglycerol O-acyltransferase 2: mogat2.L, mogat2.2.L; 2-acylglycerol O-acyltransferase 1: mogat1.L; DGAT1/2-independent enzyme synthesizing storage lipids: tmem68.S, tmem68.L.
- Glycerone => Glycerone phosphate. ATP + Glycerone <=> ADP + Glycerone phosphate (R01011, EC 2.7.1.29). Catalysed by triose/dihydroxyacetone kinase / FAD-AMP lyase (cyclizing): tkfc.S (108715194).
- Glycerol <=> D-Glyceraldehyde. Glycerol + NAD+ <=> D-Glyceraldehyde + NADH + H+ (R01036, EC 1.1.1.21). Catalysed by aldehyde reductase: akr1b1.L (108704367), akr1b1.S (398904).
- D-Glyceraldehyde <=> D-Glycerate. D-Glyceraldehyde + NAD+ + H2O <=> D-Glycerate + NADH + H+ (R01752, EC 1.2.1.3). Catalysed by aldehyde dehydrogenase (NAD+): aldh1b1.L (108713458), aldh16a1.L (414586), aldh3a2.S (443767), aldh2.L (446857), aldh3a2.L (496316), aldh16a1.S (734715); aldehyde dehydrogenase family 9 member A1: aldh9a1.S (379229); aldehyde dehydrogenase family 7 member A1: aldh7a1.S (108707197), aldh7a1.L (447522).
- D-Glycerate => 2-Phospho-D-glycerate. D-Glycerate + ATP <=> 2-Phospho-D-glycerate + ADP (R08572, EC 2.7.1.165). Catalysed by glycerate 2-kinase: glyctk.L (108714617).
- Glycerol <=> D-Glyceraldehyde. Glycerol + NADP+ <=> D-Glyceraldehyde + NADPH + H+ (R01041, EC 1.1.1.2, 1.1.1.21). Catalysed by alcohol dehydrogenase (NADP+): akr1a1.S (108715556), akr1a1.L (444488); aldehyde reductase: akr1b1.L, akr1b1.S.

Modules complete in this genome:
- Acylglycerol degradation (M00098)
- Triacylglycerol biosynthesis (M00089)
